Non-phosphorylated Entner-Doudoroff pathway in Bacillus cereus ATCC 14579

Genome GCF_000007825.1 (Bacilli); 7 of 11 orthologous groups present.

- Gdh, Glucose 1-dehydrogenase (COG1063; EC 1.1.1.47): BC_RS03355 (WP_000645827.1, 350 aa), BC_RS12655 (WP_000438854.1, 308 aa), BC_RS15465 (WP_000649088.1, 377 aa)
  (1) D-glucose + NADP(+) = D-glucono-1,5-lactone + NADPH + H(+). (2) D-glucose + NAD(+) = D-glucono-1,5-lactone + NADH + H(+)
- Gnl, Gluconolactonase (COG3386; EC 3.1.1.17): BC_RS12680 (WP_000492432.1, 300 aa)
  D-glucono-1,5-lactone + H2O = D-gluconate + H(+)
- GntF, Gluconate kinase (COG1070; EC 2.7.1.12): BC_RS11145 (WP_000450003.1, 512 aa), BC_RS14845 (WP_000018809.1, 520 aa), BC_RS16825 (WP_000255195.1, 513 aa)
  D-gluconate + ATP = 6-phospho-D-gluconate + ADP + H(+)
- Gad, Gluconate dehydratase (COG4948; EC 4.2.1.39): BC_RS01890 (WP_000704492.1, 369 aa), BC_RS14240 (WP_001038463.1, 353 aa)
  D-gluconate = 2-dehydro-3-deoxy-D-gluconate + H2O
- CutB, Glyceraldehyde dehydrogenase medium chain (COG1319; EC 1.2.99.8): BC_RS15840 (WP_000611958.1, 279 aa)
  D-glyceraldehyde + A + H2O = (R)-glycerate + AH2 + H(+)
- CutC, Glyceraldehyde dehydrogenase small chain (COG2080; EC 1.2.99.8): BC_RS15835 (WP_000592341.1, 149 aa)
  D-glyceraldehyde + A + H2O = (R)-glycerate + AH2 + H(+)
- GarK, Glycerate 2-kinase (COG1929; EC 2.7.1.165): BC_RS00940 (WP_000869588.1, 381 aa)
  (R)-glycerate + ATP = (2R)-2-phosphoglycerate + ADP + H(+)
Not found in this genome: Gld (COG2303), GntK (COG3265), CutA (COG1529), GckA (COG2379)
